Organism: Rattus norvegicus (translated from human by orthology)
Evidence: text mining, prediction, high-throughput screens or automatic expansion of pathway diagrams; not curated as such by hand

Text-mined or predicted regulation:
1. Transcription factors without a cited paper, each regulates transcription of [this gene product]: A0A8I5ZMQ8, A6IHU9, Egr1, Esr1, Ets1, Fos, Foxa1, Gata2, Gata3, Hnf4a, Tfap2c [PAZAR, DoRothEA confidence D]; Adnp, Cux1, Elk1, Ikzf1, Nfe2l1, Snai2, Terf1, Yy1, Zeb2, Znf24 [ReMap, DoRothEA confidence D]

Target: Arhgef37
Identifier: F1LQ74